# Biotin metabolism - Notechis scutatus (mainland tiger snake)
KEGG pathway nss00780
Organism: Notechis scutatus (mainland tiger snake) (Eukaryotes > Animals > Reptiles > Squamata)
The steps and any description are KEGG's general ones. This genome's genes are matched to them by orthology.
Class: Metabolism > Metabolism of cofactors and vitamins

## Reactions
  Malonyl-[acp] methyl ester => 3-Ketoglutaryl-[acp] methyl ester. Malonyl-[acp] methyl ester + Malonyl-[acyl-carrier protein] <=> 3-Ketoglutaryl-[acp] methyl ester + CO2 + Acyl-carrier protein (R10115, EC 2.3.1.179). Catalysed by 3-oxoacyl-[acyl-carrier-protein] synthase II: OXSM (113426109).
  Glutaryl-[acp] methyl ester => 3-Ketopimeloyl-[acp] methyl ester. Glutaryl-[acp] methyl ester + Malonyl-[acyl-carrier protein] <=> 3-Ketopimeloyl-[acp] methyl ester + CO2 + Acyl-carrier protein (R10119, EC 2.3.1.179). Catalysed by 3-oxoacyl-[acyl-carrier-protein] synthase II: OXSM.
  Biotin => Biotinyl-5'-AMP. ATP + Biotin <=> Diphosphate + Biotinyl-5'-AMP (R01074, EC 6.3.4.10, 6.3.4.11, 6.3.4.15, 6.3.4.9). Catalysed by biotin---protein ligase: HLCS (113409904).
  Biotinyl-5'-AMP => Holo-[carboxylase]. Biotinyl-5'-AMP + Apo-[carboxylase] <=> AMP + Holo-[carboxylase] (R05145, EC 6.3.4.10, 6.3.4.11, 6.3.4.15, 6.3.4.9). Catalysed by biotin---protein ligase: HLCS.
  Biocytin => L-Lysine + Biotin. Biocytin + H2O <=> Biotin + L-Lysine (R01077, EC 3.5.1.12). Catalysed by biotinidase: BTD (113415959).
